L-valine degradation in Burhinus bistriatus

Class: Amino-acid degradation. Proteins placed by automatic annotation (unreviewed entries).

Member: 3-hydroxyisobutyryl-CoA hydrolase (EC 3.1.2.4). Genes: Hibch (BURBIS_R03312, A0A7K4TF62)
  3-hydroxy-2-methylpropanoyl-CoA + H2O = 3-hydroxy-2-methylpropanoate + CoA + H(+) [RHEA:20888]
